UDP-N-acetyl-alpha-D-glucosamine biosynthesis in Alteraurantiacibacter buctensis

Class: Nucleotide-sugar biosynthesis. Proteins placed by automatic annotation (unreviewed entries).

Sub-pathway: UDP-N-acetyl-alpha-D-glucosamine from N-acetyl-alpha-D-glucosamine 1-phosphate
Step 1 of 1: UDP-N-acetylglucosamine diphosphorylase (EC 2.7.7.23); glucosamine-1-phosphate N-acetyltransferase (EC 2.3.1.157). Genes: glmU (GRI99_10415, A0A844YYE4)
  N-acetyl-alpha-D-glucosamine 1-phosphate + UTP + H(+) = UDP-N-acetyl-alpha-D-glucosamine + diphosphate [RHEA:13509]
  alpha-D-glucosamine 1-phosphate + acetyl-CoA = N-acetyl-alpha-D-glucosamine 1-phosphate + CoA + H(+) [RHEA:13725]
